A KEGG organism pathway
Organism: Geoalkalibacter halelectricus (Prokaryotes > Bacteria > Thermodesulfobacteriota > Geoalkalibacter)
Projected from a reference pathway through KEGG orthologs, so not all of it need apply to this organism.

Reaction sequence 1:
1. UMP <=> UDP. ATP + UMP <=> ADP + UDP (R00158, EC 2.7.4.22). Catalysed by uridylate kinase: pyrH (L9S41_13695).
2. UDP <=> UTP. ATP + UDP <=> ADP + UTP (R00156, EC 2.7.4.6). Catalysed by nucleoside-diphosphate kinase: ndk (L9S41_06550).
3. UTP => CTP. ATP + UTP + Ammonia <=> ADP + Orthophosphate + CTP (R00571, EC 6.3.4.2). Catalysed by CTP synthase: L9S41_13835. Alternatively: ATP + UTP + L-Glutamine + H2O <=> ADP + Orthophosphate + CTP + L-Glutamate (R00573, EC 6.3.4.2). Catalysed by CTP synthase: L9S41_13835.
4. CTP <=> CDP. ATP + CDP <=> ADP + CTP (R00570, EC 2.7.4.6). Catalysed by nucleoside-diphosphate kinase: ndk.

Reaction sequence 2:
1. L-Glutamine => Carbamoyl phosphate. 2 ATP + L-Glutamine + HCO3- + H2O <=> 2 ADP + Orthophosphate + L-Glutamate + Carbamoyl phosphate (R00575, EC 6.3.5.5). Catalysed by carbamoyl-phosphate synthase large subunit: carB (L9S41_03700), carB (L9S41_15365); carbamoyl-phosphate synthase small subunit: carA (L9S41_03695).
2. Carbamoyl phosphate => N-Carbamoyl-L-aspartate. Carbamoyl phosphate + L-Aspartate <=> Orthophosphate + N-Carbamoyl-L-aspartate (R01397, EC 2.1.3.2). Catalysed by aspartate carbamoyltransferase catalytic subunit: L9S41_03685.
3. N-Carbamoyl-L-aspartate <=> (S)-Dihydroorotate. (S)-Dihydroorotate + H2O <=> N-Carbamoyl-L-aspartate (R01993, EC 3.5.2.3). Catalysed by dihydroorotase: L9S41_03690.
4. (S)-Dihydroorotate <=> Orotate. (S)-Dihydroorotate + Fumarate <=> Orotate + Succinate (R01867, EC 1.3.98.1). Catalysed by dihydroorotate dehydrogenase (fumarate): L9S41_02075. Alternatively: (S)-Dihydroorotate + NAD+ <=> Orotate + H+ + NADH (R01869, EC 1.3.1.14). Catalysed by dihydroorotate dehydrogenase electron transfer subunit: L9S41_12255; dihydroorotate dehydrogenase (NAD+) catalytic subunit: L9S41_12260.
5. Orotate + 5-Phospho-alpha-D-ribose 1-diphosphate <=> Orotidine 5'-phosphate. Orotidine 5'-phosphate + Diphosphate <=> Orotate + 5-Phospho-alpha-D-ribose 1-diphosphate (R01870, EC 2.4.2.10). Catalysed by orotate phosphoribosyltransferase: pyrE (L9S41_04185).
6. Orotidine 5'-phosphate => UMP. Orotidine 5'-phosphate <=> UMP + CO2 (R00965, EC 4.1.1.23). Catalysed by orotidine-5'-phosphate decarboxylase: pyrF (L9S41_14430).

Reaction sequence 3:
1. UDP => dUDP. dUDP + Thioredoxin disulfide + H2O <=> Thioredoxin + UDP (R02018, EC 1.17.4.1). Catalysed by ribonucleoside-diphosphate reductase alpha chain: L9S41_12810.
2. dUDP <=> dUTP. ATP + dUDP <=> ADP + dUTP (R02331, EC 2.7.4.6). Catalysed by nucleoside-diphosphate kinase: ndk.
3. dUTP => dUMP. dUTP + H2O <=> dUMP + Diphosphate (R02100, EC 3.6.1.23). Catalysed by dUTP diphosphatase: dut (L9S41_08250).
4. dUMP => dTMP. 5,10-Methylenetetrahydrofolate + dUMP + NADPH + H+ <=> Tetrahydrofolate + dTMP + NADP+ (R06613, EC 2.1.1.148). Catalysed by thymidylate synthase (FAD): thyX (L9S41_08675).
5. dTMP => dTDP. ATP + dTMP <=> ADP + dTDP (R02094, EC 2.7.4.9). Catalysed by dTMP kinase: tmk (L9S41_03225).
6. dTDP <=> dTTP. ATP + dTDP <=> ADP + dTTP (R02093, EC 2.7.4.6). Catalysed by nucleoside-diphosphate kinase: ndk.

Reaction sequence 4:
1. ADP => dADP. dADP + Thioredoxin disulfide + H2O <=> Thioredoxin + ADP (R02017, EC 1.17.4.1). Catalysed by ribonucleoside-diphosphate reductase alpha chain: L9S41_12810.
2. dADP => dATP. ATP + dADP <=> ADP + dATP (R01137, EC 2.7.4.6). Catalysed by nucleoside-diphosphate kinase: ndk.
3. New starting compound: GDP => dGDP. dGDP + Thioredoxin disulfide + H2O <=> GDP + Thioredoxin (R02019, EC 1.17.4.1). Catalysed by ribonucleoside-diphosphate reductase alpha chain: L9S41_12810.
4. dGDP => dGTP. ATP + dGDP <=> ADP + dGTP (R01857, EC 2.7.4.6). Catalysed by nucleoside-diphosphate kinase: ndk.
5. New starting compound: CDP => dCDP. dCDP + Thioredoxin disulfide + H2O <=> Thioredoxin + CDP (R02024, EC 1.17.4.1). Catalysed by ribonucleoside-diphosphate reductase alpha chain: L9S41_12810.
6. dCDP <=> dCTP. ATP + dCDP <=> ADP + dCTP (R02326, EC 2.7.4.6). Catalysed by nucleoside-diphosphate kinase: ndk.
7. New starting compound: UDP => dUDP. Reaction R02018 (L9S41_12810), as in step 1 of reaction sequence 3.
8. dUDP <=> dUTP. Reaction R02331 (ndk), as in step 2 of reaction sequence 3.

Further reactions:
Uracil => UMP. UMP + Diphosphate <=> Uracil + 5-Phospho-alpha-D-ribose 1-diphosphate (R00966, EC 2.4.2.9). Catalysed by pyrimidine operon attenuation protein / uracil phosphoribosyltransferase: pyrR (L9S41_03680).
UMP => Uridine. UMP + H2O <=> Uridine + Orthophosphate (R00963, EC 3.1.3.5). Catalysed by 5'/3'-nucleotidase: surE (L9S41_03475).
Uridine <=> Uracil. Uridine + Orthophosphate <=> Uracil + alpha-D-Ribose 1-phosphate (R01876, EC 2.4.2.2, 2.4.2.3). Catalysed by uridine phosphorylase: L9S41_14080; purine/pyrimidine-nucleoside phosphorylase: L9S41_15380.
dUMP => dUDP. ATP + dUMP <=> ADP + dUDP (R02098, EC 2.7.4.9). Catalysed by dTMP kinase: tmk.
dUMP => Deoxyuridine. dUMP + H2O <=> Deoxyuridine + Orthophosphate (R02102, EC 3.1.3.5). Catalysed by 5'/3'-nucleotidase: surE.
Deoxyuridine <=> Uracil. Deoxyuridine + Orthophosphate <=> Uracil + 2-Deoxy-D-ribose 1-phosphate (R02484, EC 2.4.2.3). Catalysed by uridine phosphorylase: L9S41_14080.
dTMP => Thymidine. dTMP + H2O <=> Thymidine + Orthophosphate (R01569, EC 3.1.3.5). Catalysed by 5'/3'-nucleotidase: surE.
Thymidine <=> Thymine + 2-Deoxy-D-ribose 1-phosphate. Thymidine + Orthophosphate <=> Thymine + 2-Deoxy-D-ribose 1-phosphate (R01570, EC 2.4.2.2). Catalysed by purine/pyrimidine-nucleoside phosphorylase: L9S41_15380.
dTTP => dTMP. dTTP + H2O <=> dTMP + Diphosphate (R11323, EC 3.6.1.9, 3.6.1.-). Catalysed by nucleoside triphosphate diphosphatase: L9S41_03330; nucleoside triphosphate pyrophosphatase: L9S41_05080.
UTP => UMP. UTP + H2O <=> UMP + Diphosphate (R00662, EC 3.6.1.9, 3.6.1.-). Catalysed by nucleoside triphosphate diphosphatase: L9S41_03330; nucleoside triphosphate pyrophosphatase: L9S41_05080.
UTP => dUTP. UTP + Formate <=> dUTP + CO2 + H2O (R11635, EC 1.1.98.6). Catalysed by ribonucleoside-triphosphate reductase (formate): L9S41_04955.
CTP => CMP. CTP + H2O <=> CMP + Diphosphate (R00515, EC 3.6.1.9, 3.6.1.-). Catalysed by nucleoside triphosphate diphosphatase: L9S41_03330; nucleoside triphosphate pyrophosphatase: L9S41_05080.
Cytosine <=> Cytidine. Cytidine + Orthophosphate <=> Cytosine + alpha-D-Ribose 1-phosphate (R02296, EC 2.4.2.2). Catalysed by purine/pyrimidine-nucleoside phosphorylase: L9S41_15380.
CMP => Cytidine. CMP + H2O <=> Cytidine + Orthophosphate (R00511, EC 3.1.3.5). Catalysed by 5'/3'-nucleotidase: surE.
CMP <=> CDP. ATP + CMP <=> ADP + CDP (R00512, EC 2.7.4.25). Catalysed by CMP/dCMP kinase: cmk (L9S41_13510).
dCMP => dUMP. dCMP + H2O <=> dUMP + Ammonia (R01663, EC 3.5.4.12). Catalysed by dCMP deaminase: L9S41_03385.
dCMP => Deoxycytidine. dCMP + H2O <=> Deoxycytidine + Orthophosphate (R01664, EC 3.1.3.5). Catalysed by 5'/3'-nucleotidase: surE.
dCMP <=> dCDP. ATP + dCMP <=> ADP + dCDP (R01665, EC 2.7.4.25). Catalysed by CMP/dCMP kinase: cmk.
2'-Deoxy-5-hydroxymethylcytidine-5'-diphosphate => 2'-Deoxy-5-hydroxymethylcytidine-5'-triphosphate. 2'-Deoxy-5-hydroxymethylcytidine-5'-diphosphate + ATP <=> 2'-Deoxy-5-hydroxymethylcytidine-5'-triphosphate + ADP (R00139, EC 2.7.4.6). Catalysed by nucleoside-diphosphate kinase: ndk.
Deoxycytidine => Deoxyuridine. Deoxycytidine + H2O <=> Deoxyuridine + Ammonia (R02485, EC 3.5.4.5). Catalysed by cytidine deaminase: cdd (L9S41_14075).
Cytidine => Uridine. Cytidine + H2O <=> Uridine + Ammonia (R01878, EC 3.5.4.5). Catalysed by cytidine deaminase: cdd.
CTP => dCTP. CTP + Formate <=> dCTP + CO2 + H2O (R11636, EC 1.1.98.6). Catalysed by ribonucleoside-triphosphate reductase (formate): L9S41_04955.
2',3'-Cyclic UMP => 3'-UMP. 2',3'-Cyclic UMP + H2O <=> 3'-UMP (R03538, EC 3.1.4.16). Catalysed by 2',3'-cyclic-nucleotide 2'-phosphodiesterase: L9S41_06015.
3'-UMP => Uridine. 3'-UMP + H2O <=> Uridine + Orthophosphate (R01877, EC 3.1.3.6). Catalysed by 5'/3'-nucleotidase: surE.
2',3'-Cyclic CMP => 3'-CMP. 2',3'-Cyclic CMP + H2O <=> 3'-CMP (R03929, EC 3.1.4.16). Catalysed by 2',3'-cyclic-nucleotide 2'-phosphodiesterase: L9S41_06015.
3'-CMP => Cytidine. 3'-CMP + H2O <=> Cytidine + Orthophosphate (R02370, EC 3.1.3.6). Catalysed by 5'/3'-nucleotidase: surE.

The pathway described above: Pyrimidine metabolism - Geoalkalibacter halelectricus
KEGG pathway ghc00240
Class: Metabolism > Nucleotide metabolism

Modules complete in this genome:
Pyrimidine ribonucleotide biosynthesis, UMP => UDP/UTP,CDP/CTP (M00052)
